Ubiquinone and other terpenoid-quinone biosynthesis in Enterococcus faecalis ERR1203931
Subsystem of AGORA2 Enterococcus faecalis ERR1203931, a genome-scale metabolic model of Enterococcus faecalis ERR1203931, version 2.01. It holds 24 reactions and 6 genes.

- chorismate → 4-hydroxybenzoate + Pyruvate in the cytosol. Chorismate pyruvate lyase (EC 4.1.3.40), no gene assigned.
- 4-hydroxybenzoate + all-trans-Octaprenyl diphosphate → 3-Octaprenyl-4-hydroxybenzoate + Diphosphate in the cytosol. Hydroxybenzoate octaprenyltransferase (EC 2.5.1.39), no gene assigned.
- 3-Octaprenyl-4-hydroxybenzoate + H+ → 2-Octaprenylphenol + CO2 in the cytosol. Octaprenyl-hydroxybenzoate decarboxylase (EC 4.1.1.-), no gene assigned.
- 2-Octaprenylphenol + 2 ATP + 3 H2O + NAD+ → 2-Octaprenyl-6-hydroxyphenol + 2 ADP + 3 H+ + NADH + 2 phosphate in the cytosol. 2-Octaprenylphenol hydroxylase (anaerobic), no gene assigned.
- 2-Octaprenyl-6-hydroxyphenol + S-Adenosyl-L-methionine → 2-Octaprenyl-6-methoxyphenol + S-Adenosyl-L-homocysteine + H+ in the cytosol. 2-octaprenyl-6-hydroxyphenol methylase (EC 2.1.1.222, 2.1.1.64), no gene assigned.
- 2-Octaprenyl-6-methoxyphenol + 2 ATP + 3 H2O + NAD+ → 2-Octaprenyl-6-methoxy-1,4-benzoquinol + 2 ADP + 3 H+ + NADH + 2 phosphate in the cytosol. 2-octaprenyl-6-methoxyphenol hydroxylase (anaerobic) (EC 1.14.13.-), no gene assigned.
- 2-Octaprenyl-6-methoxy-1,4-benzoquinol + S-Adenosyl-L-methionine → 2-Octaprenyl-3-methyl-6-methoxy- 1,4-benzoquinol + S-Adenosyl-L-homocysteine + H+ in the cytosol. 2-Octaprenyl-6-methoxy-benzoquinol methylase (EC 2.1.1.201), no gene assigned.
- 2-Octaprenyl-3-methyl-6-methoxy- 1,4-benzoquinol + 2 ATP + 3 H2O + NAD+ → 2-Octaprenyl-3-methyl-5-hydroxy-6-methoxy-1,4-benzoquinol + 2 ADP + 3 H+ + NADH + 2 phosphate in the cytosol. 2-Octaprenyl-3-methyl-6-methoxy-1,4-benzoquinol hydroxylase (anaerobic) (EC 1.14.13.-), no gene assigned.
- 2-Octaprenyl-3-methyl-5-hydroxy-6-methoxy-1,4-benzoquinol + S-Adenosyl-L-methionine → S-Adenosyl-L-homocysteine + H+ + Ubiquinol-8 in the cytosol. 3-Dimethylubiquinonol 3-methyltransferase (EC 2.1.1.64), no gene assigned.
- S-Adenosyl-L-homocysteine + Menaquinol 7 + NADP+ → 2-Demethylmenaquinone 7 + S-Adenosyl-L-methionine + NADPH in the cytosol. S-adenosylmethione,2-demthylmenaquinone methyltransferase (menaquinone 7), no gene assigned.
- 2-Demethylmenaquinone 7 + CO2 + NADH + Diphosphate → 1,4-Dihydroxy-2-naphthoate + all-trans-Heptaprenyl diphosphate + NAD+ in the cytosol. 1,4-dihydroxy-2-naphthoate polyprenyltransferase (EC 2.5.1.74), no gene assigned.
- 1,4-Dihydroxy-2-naphthoate + all-trans-Octaprenyl diphosphate → 2-Demethylmenaquinone 8 + CO2 + H+ + Diphosphate in the cytosol. 1,4-dihydroxy-2-naphthoate octaprenyltransferase, no gene assigned.
- 2-Demethylmenaquinone 8 + S-Adenosyl-L-methionine ⇌ S-Adenosyl-L-homocysteine + H+ + Menaquinone 8 in the cytosol. S-adenosylmethione:2-demthylmenaquinone methyltransferase (menaquinone 8), no gene assigned.
- 1,4-Dihydroxy-2-naphthoate + H+ + all-trans-Octaprenyl diphosphate → 2-Demethylmenaquinol 8 + CO2 + Diphosphate in the cytosol. 1,4-dihydroxy-2-naphthoate octaprenyltransferase (EC 2.5.1.74), no gene assigned.
- 2-Demethylmenaquinol 8 + S-Adenosyl-L-methionine → S-Adenosyl-L-homocysteine + H+ + Menaquinol 8 in the cytosol. S-adenosylmethione:2-demthylmenaquinole methyltransferase (menaquinone 8) (EC 2.1.1.163), no gene assigned.
- 2-Oxoglutarate + H+ + Isochorismate ⇌ 2-Succinyl-6-hydroxy-2,4-cyclohexadiene-1-carboxylate + CO2 + Pyruvate in the cytosol. 2 succinyl 6 hydroxy 2 4 cyclohexadiene 1 carboxylate synthase (EC 4.2.99.20, 2.2.1.9), no gene assigned.
- 2-Succinyl-6-hydroxy-2,4-cyclohexadiene-1-carboxylate → H2O + o-Succinylbenzoate in the cytosol. O-succinylbenzoate-CoA synthase (EC 4.2.1.-), encoded by ERR1203931.contigs.RAST.CDS.2694.
- ATP + CoA + o-Succinylbenzoate → AMP + Diphosphate + O-Succinylbenzoyl-CoA in the cytosol. o-succinylbenzoate-CoA ligase (EC 6.2.1.26), encoded by ERR1203931.contigs.RAST.CDS.2690.
- H+ + O-Succinylbenzoyl-CoA → 1,4-Dihydroxy-2-naphthoyl-CoA + H2O in the cytosol. 1,4-dihydroxy-2-naphthoyl-CoA synthase, encoded by ERR1203931.contigs.RAST.CDS.2689.
- 1,4-Dihydroxy-2-naphthoyl-CoA + H2O → CoA + 1,4-Dihydroxy-2-naphthoate + H+ in the cytosol. 1,4-dihydroxy-2-naphthoyl-CoA hydrolase, no gene assigned.
- O-Succinylbenzoyl-CoA → CoA + 1,4-Dihydroxy-2-naphthoate in the cytosol. naphthoate synthase (EC 4.1.3.36), encoded by ERR1203931.contigs.RAST.CDS.2689.
- chorismate ⇌ Isochorismate in the cytosol. isochorismate synthase (EC 5.4.99.6), encoded by ERR1203931.contigs.RAST.CDS.2691 or ERR1203931.contigs.RAST.CDS.2691.
- 2-Oxoglutarate + H+ + Isochorismate → 2-Succinyl-5-enolpyruvyl-6-hydroxy-3-cyclohexene-1-carboxylate + CO2 in the cytosol. 2-succinyl-5-enolpyruvyl-6-hydroxy-3-cyclohexene-1-carboxylic-acid synthase (EC 2.2.1.9), encoded by ERR1203931.contigs.RAST.CDS.2692.
- 2-Succinyl-5-enolpyruvyl-6-hydroxy-3-cyclohexene-1-carboxylate → 2-Succinyl-6-hydroxy-2,4-cyclohexadiene-1-carboxylate + Pyruvate in the cytosol. 2-succinyl-6-hydroxy-2,4-cyclohexadiene-1-carboxylate synthase (EC 4.2.99.20), encoded by ERR1203931.contigs.RAST.CDS.2693.